# Sulfur relay system - Flavobacterium ammoniigenes
KEGG pathway fan04122
Organism: Flavobacterium ammoniigenes (Prokaryotes > Bacteria > Bacteroidota > Flavobacterium)
The steps and any description are KEGG's general ones. This genome's genes are matched to them by orthology.
Class: Genetic Information Processing > Folding, sorting and degradation

[Interactions and regulation (reference wiring, genes placed by orthology)]
  GENT5_12040 [iscS] activates GENT5_13260 [TST].

[Genes]
  GENT5_12040: cysteine desulfurase [K04487; EC 2.8.1.7]
  GENT5_13260: thiosulfate sulfurtransferase [K01011; EC 2.8.1.1, 2.8.1.2]
  mnmA (GENT5_19400): tRNA-specific 2-thiouridylase MnmA [K00566; EC 2.8.1.13]
